5-methoxycarbonylmethyl-2-thiouridine-tRNA biosynthesis in Tetrapisispora phaffii CBS 4417

Class: tRNA modification. Proteins placed by automatic annotation (unreviewed entries).

Member: tRNA carboxymethyluridine synthase (EC 2.3.1.311). Genes: TPHA0L01830 (TPHA_0L01830, G8C058)
  uridine(34) in tRNA + acetyl-CoA + S-adenosyl-L-methionine + H2O = 5-(carboxymethyl)uridine(34) in tRNA + 5'-deoxyadenosine + L-methionine + CoA + 2 H(+) [RHEA:61020]
Other members. Genes: TPHA0A04810 (TPHA_0A04810, G8BNS8), TPHA0A05660 (TPHA_0A05660, G8BP12), TPHA0A05830 (TPHA_0A05830, G8BP29), TPHA0B00810 (TPHA_0B00810, G8BQF6), TPHA0H01730 (TPHA_0H01730, G8BX75), TPHA0I01520 (TPHA_0I01520, G8BXN0), TPHA0I01710 (TPHA_0I01710, G8BXP7), TPHA0L00670 (TPHA_0L00670, G8BZU5), TPHA0L02140 (TPHA_0L02140, G8C087)
